Organism: Acer truncatum
Source: MapMan bin assignment (PLAZA 5.0)

Genes assigned to this bin (3):
- Atru.chr1.2449
- Atru.chr1.2450
- Atru.chr1.2452

MapMan bin: RNA processing > pre-mRNA splicing > U2-type-intron-specific major spliceosome > U4/U6 U5 small nuclear ribonucleoprotein particle (snRNP) > protein factor (USP39)
Identifier: 16.2.1.5.4
Parent bin: RNA processing > pre-mRNA splicing > U2-type-intron-specific major spliceosome > U4/U6 U5 small nuclear ribonucleoprotein particle (snRNP)
